Choline biosynthesis I

Organism: Zoysia japonica
Source: Plant Reactome R-ZJA-1119556; GO: choline biosynthetic process (GO:0042425)

Inferred computationally, by protein orthology, from the curated rice pathway; names of forms and residue numbers follow that pathway's proteins.

Parent pathway: Fatty acid and lipid metabolism

Steps in order:

Reaction 1: L-serine->ethanolamine+CO2
Equation: L-Ser => ETA + CO2
Compartment: cytosol
Catalysed by: Homologues of Serine decarboxylase, carboxy-lyase activity (EC 4.1.1)
Where:
  L-Ser = L-serine zwitterion
  ETA = ethanolaminium(1+)
  Homologues of Serine decarboxylase = any of Zjn_sc00020.1.g01420.1.am.mkhc, Zjn_sc00017.1.g03750.1.sm.mkhc
Followed by: step 2

Reaction 2: ethanolamine+ATP->phosphoryl-ethanolamine+ADP
Equation: ETA + ATP => PETA + ADP
Compartment: cytosol
Catalysed by: Homologues of Ethanolamine kinase, ethanolamine kinase activity (EC 2.7.1.82)
Where:
  PETA = O-phosphoethanolamine
  Homologues of Ethanolamine kinase = any of Zjn_sc00005.1.g04110.1.sm.mkhc, Zjn_sc00011.1.g01700.1.sm.mkhc, Zjn_sc00029.1.g04240.1.sm.mkhc
Followed by: step 3

Reaction 3: phosphoryl-ethanolamine+SAM->N-methylethanolamine phosphate+SAH
Equation: PETA + AdoMet => N-methylethanolamine phosphate + AdoHcy
Compartment: cytosol
Where:
  AdoMet = S-adenosyl-L-methionine zwitterion
  AdoHcy = S-adenosyl-L-homocysteine zwitterion
Followed by: step 4

Reaction 4: N-methylethanolamine phosphate+SAM->N-dimethylethanolamine phosphate+SAH
Equation: N-methylethanolamine phosphate + AdoMet => N,N-dimethylethanolamine phosphate + AdoHcy
Compartment: cytosol
Catalysed by: Homologues of Phosphoethanolamine N-methyltransferase, phosphoethanolamine N-methyltransferase activity (EC 2.1.1.103)
Where:
  Homologues of Phosphoethanolamine N-methyltransferase = any of Zjn_sc00027.1.g02810.1.sm.mkhc, Zjn_sc00029.1.g03180.1.am.mkhc
Followed by: step 5

Reaction 5: N-dimethylethanolamine phosphate+SAM->phosphoryl-choline+SAH
Equation: N,N-dimethylethanolamine phosphate + AdoMet => ChoP + AdoHcy
Compartment: cytosol
Where:
  ChoP = phosphocholine

Participating genes (7): Zjn_sc00005.1.g04110.1.sm.mkhc, Zjn_sc00011.1.g01700.1.sm.mkhc, Zjn_sc00017.1.g03750.1.sm.mkhc, Zjn_sc00020.1.g01420.1.am.mkhc, Zjn_sc00027.1.g02810.1.sm.mkhc, Zjn_sc00029.1.g03180.1.am.mkhc, Zjn_sc00029.1.g04240.1.sm.mkhc